Protein lipoylation via endogenous pathway in Bacteroides faecichinchillae

Class: Protein modification. Proteins placed by automatic annotation (unreviewed entries).

Sub-pathway: protein N(6)-(lipoyl)lysine from octanoyl-[acyl-carrier-protein]
Step 1 of 2: lipoyl(octanoyl) transferase (EC 2.3.1.181). Genes: lipB (SAMN05444349_107119, A0A1M4X2G1)
  octanoyl-[ACP] + L-lysyl-[protein] = N(6)-octanoyl-L-lysyl-[protein] + holo-[ACP] + H(+) [RHEA:17665]
Step 2 of 2: lipoyl synthase (EC 2.8.1.8). Genes: lipA (SAMN05444349_108139, A0A1M4XNX7)
  [[Fe-S] cluster scaffold protein carrying a second [4Fe-4S](2+) cluster] + N(6)-octanoyl-L-lysyl-[protein] + 2 oxidized [2Fe-2S]-[ferredoxin] + 2 S-adenosyl-L-methionine + 4 H(+) = [[Fe-S] cluster scaffold protein] + N(6)-[(R)-dihydrolipoyl]-L-lysyl-[protein] + 4 Fe(3+) + 2 hydrogen sulfide + 2 5'-deoxyadenosine + 2 L-methionine + 2 reduced [2Fe-2S]-[ferredoxin] [RHEA:16585]
